Malonyl-CoA biosynthesis in Drosophila pseudoobscura pseudoobscura

Class: Lipid metabolism. Proteins placed by automatic annotation (unreviewed entries).

Sub-pathway: malonyl-CoA from acetyl-CoA
Step 1 of 1: biotin carboxylase (EC 6.3.4.14); acetyl-CoA carboxylase (EC 6.4.1.2). Genes: ACC (A0A6I8VEE6)
  N(6)-biotinyl-L-lysyl-[protein] + hydrogencarbonate + ATP = N(6)-carboxybiotinyl-L-lysyl-[protein] + ADP + phosphate + H(+) [RHEA:13501]
  hydrogencarbonate + acetyl-CoA + ATP = malonyl-CoA + ADP + phosphate + H(+) [RHEA:11308]
